Carbohydrate metabolism > starch metabolism > biosynthesis > ISA1-ISA2 isoamylase-type starch debranching complex > component ISA2
Tarenaya hassleriana, MapMan bin assignment (PLAZA 5.0)

Identifier: 3.2.2.6.2
Parent bin: Carbohydrate metabolism > starch metabolism > biosynthesis > ISA1-ISA2 isoamylase-type starch debranching complex

Genes assigned to this bin (1):
- THA.LOC104801221
